# Vesicle trafficking > ER export trafficking > Coat protein II (COPII) coatomer machinery > coat protein complex > Sec23/24 cargo adaptor subcomplex > component Sec23

Organism: Anthoceros agrestis
Source: MapMan bin assignment (PLAZA 5.0)

Genes assigned to this bin (2):
- AagrBONN_evm.TU.Sc2ySwM_362.751
- AagrBONN_evm.TU.Sc2ySwM_117.3828

Identifier: 22.1.1.1.3.1
Parent bin: Vesicle trafficking > ER export trafficking > Coat protein II (COPII) coatomer machinery > coat protein complex > Sec23/24 cargo adaptor subcomplex
